A KEGG organism pathway
Organism: Alteromonas mediterranea U8 (Prokaryotes > Bacteria > other Gammaproteobacteria > Alteromonas)
Derived from the reference map by orthology, which does not show that the pathway is active here.

[Reaction sequence 1]
1) Acetyl-CoA <=> Acetyl phosphate. Acetyl-CoA + Orthophosphate <=> CoA + Acetyl phosphate (R00230, EC 2.3.1.8). Catalysed by phosphate acetyltransferase: I634_07205.
2) Acetyl phosphate <=> Acetate. ATP + Acetate <=> ADP + Acetyl phosphate (R00315, EC 2.7.2.1). Catalysed by acetate kinase: I634_07200.

[Further reactions]
* L-Cysteate => Taurine. L-Cysteate <=> Taurine + CO2 (R01682, EC 4.1.1.15). Catalysed by glutamate decarboxylase: I634_17560.
* L-Glutamate => 2-Oxoglutarate. L-Glutamate + NAD+ + H2O <=> 2-Oxoglutarate + Ammonia + NADH + H+ (R00243, EC 1.4.1.2). Catalysed by glutamate dehydrogenase: I634_10150.
* Taurine => 5-L-Glutamyl-taurine. (5-L-Glutamyl)-peptide + Taurine <=> Peptide + 5-L-Glutamyl-taurine (R01687, EC 2.3.2.2). Catalysed by gamma-glutamyltranspeptidase / glutathione hydrolase: I634_02380, I634_02920, I634_10970.
* L-Alanine <=> Pyruvate. L-Alanine + NAD+ + H2O <=> Pyruvate + Ammonia + NADH + H+ (R00396, EC 1.4.1.1). Catalysed by alanine dehydrogenase: I634_10635.
* 3-Sulfino-L-alanine => Hypotaurine. 3-Sulfino-L-alanine <=> Hypotaurine + CO2 (R02466, EC 4.1.1.15). Catalysed by glutamate decarboxylase: I634_17560.

Name of this pathway: Taurine and hypotaurine metabolism - Alteromonas mediterranea U8
KEGG pathway amao00430
Class: Metabolism > Metabolism of other amino acids

[Modules complete in this genome]
* Phosphate acetyltransferase-acetate kinase pathway, acetyl-CoA => acetate (M00579)
